MapMan bin: Protein modification > phosphorylation > protein serine/threonine phosphatase superfamily > PPP Fe-Zn-dependent phosphatase families
Species: Citrus clementina
Database: MapMan bin assignment (PLAZA 5.0)
Identifier: 18.4.25.1
Parent bin: Protein modification > phosphorylation > protein serine/threonine phosphatase superfamily
Child terms with annotated genes: Protein modification > phosphorylation > protein serine/threonine phosphatase superfamily > PPP Fe-Zn-dependent phosphatase families > PP1-class phosphatase (7); Protein modification > phosphorylation > protein serine/threonine phosphatase superfamily > PPP Fe-Zn-dependent phosphatase families > PP2A-class  phosphatase complexes (23); Protein modification > phosphorylation > protein serine/threonine phosphatase superfamily > PPP Fe-Zn-dependent phosphatase families > PP4-class phosphatase complex (3); Protein modification > phosphorylation > protein serine/threonine phosphatase superfamily > PPP Fe-Zn-dependent phosphatase families > PP5-class phosphatase (1); Protein modification > phosphorylation > protein serine/threonine phosphatase superfamily > PPP Fe-Zn-dependent phosphatase families > PP6-class phosphatase (1); Protein modification > phosphorylation > protein serine/threonine phosphatase superfamily > PPP Fe-Zn-dependent phosphatase families > PP7-class phosphatase (2); Protein modification > phosphorylation > protein serine/threonine phosphatase superfamily > PPP Fe-Zn-dependent phosphatase families > PPKL-class phosphatase (BSU/BSL) (2); Protein modification > phosphorylation > protein serine/threonine phosphatase superfamily > PPP Fe-Zn-dependent phosphatase families > Shewanella-like phosphatase (SLP) (2)

Protein modification > phosphorylation > protein serine/threonine phosphatase superfamily > PPP Fe-Zn-dependent phosphatase families > PP1-class phosphatase (7):
- LOC18032695 (serine/threonine-protein phosphatase PP1)
- LOC18034236 (serine/threonine-protein phosphatase PP1 isozyme 2)
- LOC18039225 (serine/threonine-protein phosphatase PP1)
- LOC18041169 (serine/threonine-protein phosphatase PP1)
- LOC18044738 (serine/threonine-protein phosphatase PP1 isozyme 4)
- LOC18047886 (serine/threonine-protein phosphatase PP1)
- LOC18050240 (serine/threonine-protein phosphatase PP1)

Protein modification > phosphorylation > protein serine/threonine phosphatase superfamily > PPP Fe-Zn-dependent phosphatase families > PP2A-class  phosphatase complexes (23):
LOC18032360, LOC18032467, LOC18033808, LOC18037767, LOC18038514, LOC18039032, LOC18043316, LOC18043765, LOC18044251, LOC18044291, LOC18045261, LOC18046104, LOC18047383, LOC18047517, LOC18048517, LOC18049325, LOC18049473, LOC18050930, LOC18051923, LOC18053592, LOC18054394, LOC18055301, LOC18055645

Protein modification > phosphorylation > protein serine/threonine phosphatase superfamily > PPP Fe-Zn-dependent phosphatase families > PP4-class phosphatase complex (3):
LOC18031849 LOC18047241 LOC18054361

Protein modification > phosphorylation > protein serine/threonine phosphatase superfamily > PPP Fe-Zn-dependent phosphatase families > PP5-class phosphatase (1):
LOC18052586

Protein modification > phosphorylation > protein serine/threonine phosphatase superfamily > PPP Fe-Zn-dependent phosphatase families > PP6-class phosphatase (1):
- LOC18050666 (phytochrome-associated serine/threonine-protein phosphatase)

Protein modification > phosphorylation > protein serine/threonine phosphatase superfamily > PPP Fe-Zn-dependent phosphatase families > PP7-class phosphatase (2):
LOC18035935 LOC18037468

Protein modification > phosphorylation > protein serine/threonine phosphatase superfamily > PPP Fe-Zn-dependent phosphatase families > PPKL-class phosphatase (BSU/BSL) (2):
LOC18035487, LOC18046884

Protein modification > phosphorylation > protein serine/threonine phosphatase superfamily > PPP Fe-Zn-dependent phosphatase families > Shewanella-like phosphatase (SLP) (2):
LOC18033639, LOC18049688
